# SOX14
Organism: Homo sapiens
Evidence: text mining, prediction, high-throughput screens or automatic expansion of pathway diagrams; not curated as such by hand
Identifier: O95416
Protein name: Transcription factor SOX-14

Text-mined or predicted regulation:
- FOXO4 (Forkhead box protein O4) induces transcription of SOX14 [ExTRI; PMID 20074681]
- Transcription factors without a cited paper, each regulates transcription of SOX14: CTBP2, SUZ12 [ENCODE-proximal]; CTCF, PRDM14, TFAP2C [PAZAR, DoRothEA confidence D]; LEF1 [ReMap, DoRothEA confidence D]